pyrimidine nucleobases salvage I

Organism: Triticum urartu
Source: WheataCyc enzyme list, placed on PMN pathways by enzyme name (computationally predicted pathway/genome database)

Identifier: PWY-7183
Synonyms: uracil salvage
Pathway class: Pyrimidine Nucleotide Salvage
Part of: superpathway of pyrimidine ribonucleosides salvage; superpathway of pyrimidine nucleobases salvage
Linked pathways: UMP -> UTP and CTP de novo biosynthesis
Evidence in the reference record: experimental

Summary (from the reference record of this pathway):
General Background The essential ribonucleoside triphosphates (UTP and CTP) can be synthesized either de novo (see superpathway of pyrimidine ribonucleotides de novo biosynthesis) or by utilizing free pyrimidine bases (uracil and cytosine) or their nucleosides (uridine and cytidine) by importing them from the environment. Both free bases and nucleosides can be imported into the cell by specialized transporters [PMID 8982282, 22616996, 22857534]. On the other hand, nucleotides (which are phosphorylated) can not be imported due to their negative charge, and thus can not be salvaged from the environment. Salvage is very important for many types of organisms and cells. Studies with the plant Arabidopsis thaliana showed that uracil salvage is necessary for early development [PMID 19563437] and that uridine salvage plays a crucial role in photoassimilate allocation and partioning [PMID 21828290]. The inability to salvage uracil caused a light-dependent dramatic pale-green to albino phenotype, dwarfism and the inability to produce viable progeny in loss-of-function mutants [PMID 19563437]. In mammals it is generally accepted that only the liver and kidney maintain de novo pyrimidine and purine synthesis, and supply other tissues and organs, including the brain, with pyrimidine nucleosides (mainly uridine) and purine nucleosides and bases for nucleotide synthesis [PMID 11782482, 15772079, 16769123]. Any of the pyrimidine bases and pyrimidine nucleosides can in theory serve as a total source of pyrimidine for ribonucleoside triphosphates biosynthesis (and subsequently for deoxyribonucleoside triphosphates synthesis). It is well documented that yeast prefer to salvage nucleobases, while animals prefer the salvage of nucleosides. About This Pathway The key enzyme in the salvage of the pyrimidine nucleobase uracil is uracil phosphoribosyltransferase (UPRT) (EC 2.4.2.9), which transfers a phosphoribosyl group from 5-phospho-α-D-ribose 1-diphosphate (PRPP) to uracil, generating UMP in a single step. The enzyme is found in archaea, bacteria, lower eukaryotes and plants [PMID 16660311, 216696, 2189783, 8856065, 11773618, 14658380]. This pathway was shown to be the major route for uracil salvage in potato tubers [PMID 12244448]. Mammals lack the enzyme, and thereby are unable to perform the one-step salvage of uracil [PMID 15685165] and are limited to recycling pyrimidine nucleosides via uridine kinases (see pyrimidine ribonucleosides salvage I). Some archaea, bacteria and lower eukaryotes that possess the enzyme cytosine deaminase (EC 3.5.4.1) are also able to salvage exogenously supplied cytosine by converting it to uracil (see pyrimidine nucleobases salvage II).

Reactions in order:
1. 5-phospho-α-D-ribose 1-diphosphate + uracil => diphosphate + UMP (EC 2.4.2.9; URACIL-PRIBOSYLTRANS-RXN)
   enzyme: uracil phosphoribosyltransferase, encoded by TuG1812G0500003111.01, TuG1812G0700002740.01, TuG1812G0700000560.01, TuG1812G0100003221.01, TuG1812G0100003223.01, TuG1812G0400000933.01

Genes (6): TuG1812G0500003111.01, TuG1812G0700002740.01, TuG1812G0700000560.01, TuG1812G0100003221.01, TuG1812G0100003223.01, TuG1812G0400000933.01
